L-cysteine biosynthesis in Ruminiclostridium papyrosolvens DSM 2782

Class: Amino-acid biosynthesis. Proteins placed by automatic annotation (unreviewed entries).

Sub-pathway: L-cysteine from L-serine
Step 1 of 2: serine O-acetyltransferase (EC 2.3.1.30). Genes: Cpap_2448 (F1TB93)
  L-serine + acetyl-CoA = O-acetyl-L-serine + CoA [RHEA:24560]
Step 2 of 2: cysteine synthase (EC 2.5.1.47). Genes: Cpap_2515 (F1TBF9)
  O-acetyl-L-serine + hydrogen sulfide = L-cysteine + acetate [RHEA:14829]
